# RNA processing > RNA surveillance > exosome complex > associated co-factor activities > SUPERKILLER (SKI) regulation complex

Organism: Cenchrus purpureus
Source: MapMan bin assignment (PLAZA 5.0)

RNA processing > RNA surveillance > exosome complex > associated co-factor activities > SUPERKILLER (SKI) regulation complex > RNA helicase component SKI2 (2):
- GWHGAORA058396
- GWHGAORA015430

RNA processing > RNA surveillance > exosome complex > associated co-factor activities > SUPERKILLER (SKI) regulation complex > component SKI3 (3):
GWHGAORA052922 GWHGAORA028240 GWHGAORA052904

RNA processing > RNA surveillance > exosome complex > associated co-factor activities > SUPERKILLER (SKI) regulation complex > component SKI8/VIP3 (2):
GWHGAORA000059, GWHGAORA043234

RNA processing > RNA surveillance > exosome complex > associated co-factor activities > SUPERKILLER (SKI) regulation complex > associated EXO9 interaction GTPase (SKI7) (4):
GWHGAORA018541 GWHGAORA020725 GWHGAORA052089 GWHGAORA063627

Identifier: 16.4.1.2.6
Parent bin: RNA processing > RNA surveillance > exosome complex > associated co-factor activities
Child terms with annotated genes: RNA processing > RNA surveillance > exosome complex > associated co-factor activities > SUPERKILLER (SKI) regulation complex > RNA helicase component SKI2 (2); RNA processing > RNA surveillance > exosome complex > associated co-factor activities > SUPERKILLER (SKI) regulation complex > component SKI3 (3); RNA processing > RNA surveillance > exosome complex > associated co-factor activities > SUPERKILLER (SKI) regulation complex > component SKI8/VIP3 (2); RNA processing > RNA surveillance > exosome complex > associated co-factor activities > SUPERKILLER (SKI) regulation complex > associated EXO9 interaction GTPase (SKI7) (4)
